Glycerolipid metabolism in Schistosoma bovis

Class: Lipid metabolism. Proteins placed by automatic annotation (unreviewed entries).

Other members. Genes: DC041_0002459 (A0A430QKI1)
